A KEGG organism pathway
Organism: Columba livia (rock pigeon) (Eukaryotes > Animals > Birds > other Neoaves)
Genes are placed on KEGG's reference pathway by orthology. The organism may not use every step.

Reactions
  Ammonia => Carbamoyl phosphate. 2 ATP + Ammonia + CO2 + H2O <=> 2 ADP + Orthophosphate + Carbamoyl phosphate (R00149, EC 6.3.4.16). Catalysed by carbamoyl-phosphate synthase (ammonia): CPS1 (102091543).
  Ammonia => L-Glutamine. ATP + L-Glutamate + Ammonia <=> ADP + Orthophosphate + L-Glutamine (R00253, EC 6.3.1.2). Catalysed by glutamine synthetase: GLUL (102084334), 102086143.
  L-Glutamate <=> Ammonia. L-Glutamate + NAD+ + H2O <=> 2-Oxoglutarate + Ammonia + NADH + H+ (R00243, EC 1.4.1.3). Catalysed by glutamate dehydrogenase (NAD(P)+): 102085974, GLUD1 (102097566).
  L-Glutamate <=> Ammonia. L-Glutamate + NADP+ + H2O <=> 2-Oxoglutarate + Ammonia + NADPH + H+ (R00248, EC 1.4.1.3). Catalysed by glutamate dehydrogenase (NAD(P)+): 102085974, GLUD1.
  CO2 => HCO3-. HCO3- + H+ <=> CO2 + H2O (R10092, EC 4.2.1.1). Catalysed by carbonic anhydrase: 102084899, 102085193, CA3 (102085370), CA12 (102086833), CA8 (102088013), 102091973, 102092154, CA6 (102095480), 102096687, CA7 (102096831), CA5A (102097521); carbonic anhydrase 2: 102091786; carbonic anhydrase 4: CA4 (102099014).

Name of this pathway: Nitrogen metabolism - Columba livia (rock pigeon)
KEGG pathway clv00910
Class: Metabolism > Energy metabolism
